Malonyl-CoA biosynthesis in Allobosea lathyri

Class: Lipid metabolism. Proteins placed by automatic annotation (unreviewed entries).

Sub-pathway: malonyl-CoA from acetyl-CoA
Step 1 of 1: biotin carboxylase (EC 6.3.4.14). Genes: SAMN04488115_102226 (A0A1H5VAN5)
  N(6)-biotinyl-L-lysyl-[protein] + hydrogencarbonate + ATP = N(6)-carboxybiotinyl-L-lysyl-[protein] + ADP + phosphate + H(+) [RHEA:13501]
Step 1 of 1: acetyl-CoA carboxytransferase (EC 2.1.3.15). Genes: accD (SAMN04488115_105176, A0A1H6A299), accA (SAMN04488115_12111, A0A1H6DBU4)
  N(6)-carboxybiotinyl-L-lysyl-[protein] + acetyl-CoA = N(6)-biotinyl-L-lysyl-[protein] + malonyl-CoA [RHEA:54728]
